Organism: Galdieria sulphuraria
Source: MapMan bin assignment (Mercator4 X4, Ensembl Plants 39)

Genes assigned to this bin (3):
- Gasu_13750 (ADP-ribosylation factor GTPase-activating protein 1)
- Gasu_41330 (ADP-ribosylation factor GTPase-activating protein 2/3)
- Gasu_59300 (stromal membrane-associated protein)

MapMan bin: Vesicle trafficking > Coat protein I (COPI) coatomer machinery > ARF-GTPase-activating (ARF-GAP) activities > class II ARF-GAP protein
Identifier: 22.3.4.2
Parent bin: Vesicle trafficking > Coat protein I (COPI) coatomer machinery > ARF-GTPase-activating (ARF-GAP) activities
